# Cell wall organisation > cutin and suberin > cuticular lipid formation > fatty acyl in-chain hydroxylase

Organism: Oropetium thomaeum
Source: MapMan bin assignment (PLAZA 5.0)

Genes assigned to this bin (1):
- Ot_Chr6_g08694

Identifier: 21.9.1.2
Parent bin: Cell wall organisation > cutin and suberin > cuticular lipid formation
